Malonyl-CoA biosynthesis in Roseateles depolymerans

Class: Lipid metabolism. Proteins placed by automatic annotation (unreviewed entries).

Sub-pathway: malonyl-CoA from acetyl-CoA
Step 1 of 1: biotin carboxylase (EC 6.3.4.14). Genes: RD2015_4153 (A0A0U3MW61)
  N(6)-biotinyl-L-lysyl-[protein] + hydrogencarbonate + ATP = N(6)-carboxybiotinyl-L-lysyl-[protein] + ADP + phosphate + H(+) [RHEA:13501]
Step 1 of 1: acetyl-CoA carboxytransferase (EC 2.1.3.15). Genes: accA (RD2015_3246, A0A0U3MH09), accD (RD2015_2300, A0A0U3MUV8)
  N(6)-carboxybiotinyl-L-lysyl-[protein] + acetyl-CoA = N(6)-biotinyl-L-lysyl-[protein] + malonyl-CoA [RHEA:54728]
